EMBL GEMs Wohlfahrtiimonas chitiniclastica BM Y: Methylglyoxal Metabolism
Organism: Wohlfahrtiimonas chitiniclastica BM Y
6 reactions and 4 genes.
The model file names no subsystems; reactions are grouped by the subsystem or pathway that their identifiers have in BiGG, VMH, KEGG or MetaCyc, so a group may be only a fragment of its pathway.

1. Methylglyoxal synthase, EC 4.2.3.3
   Dihydroxyacetone phosphate => Methylglyoxal + Phosphate  (cytosol)
   Genes: B9T10_RS00785 [WP_008314283_1] (can also be spontaneous)

2. Aldose reductase (methylglyoxal), EC 1.1.1.-
   H+ + Methylglyoxal + NADPH => Acetol + NADP+  (cytosol)

3. D-Lactaldehyde:NAD+ 1-oxidoreductase, EC 1.1.1.79
   H+ + Methylglyoxal + NADH => D-Lactaldehyde + NAD+  (cytosol)
   Genes: WP_063455655.1

4. Lacaldehyde reductase (R-propane-1,2-diol forming), EC 1.1.1.77
   H+ + D-Lactaldehyde + NADH <=> (R)-Propane-1,2-diol + NAD+  (cytosol)

5. Lactoylglutathione lyase, EC 4.4.1.5
   Reduced glutathione + Methylglyoxal => (R)-S-Lactoylglutathione  (cytosol)
   Genes: B9T10_RS07630 [WP_008316695_1]

6. Hydroxyacylglutathione hydrolase, EC 3.1.2.6
   H2O + (R)-S-Lactoylglutathione => Reduced glutathione + H+ + D-Lactate  (cytosol)
   Genes: WP_063455405.1